methylglyoxal degradation I

Organism: Zea mays NC350
Source: MaizeGDB_E2P2_NC350 E2P2 pathway table (computationally predicted pathway/genome database)

Identifier: PWY-5386
Pathway class: Methylglyoxal Detoxification
Linked pathways: pyruvate -> pyruvate decarboxylation to acetyl CoA; methylglyoxal -> L-threonine degradation III (to methylglyoxal)
Evidence in the reference record: experimental

Summary (from the reference record of this pathway):
General Information: The glyoxalase system consists of two enzymes, lactoylglutathione lyase (glyoxalase I, EC 4.4.1.5) and hydroxyacylglutathione hydrolase (glyoxalase II, EC 3.1.2.6) that act coordinately to convert a variety of α-keto aldehydes into hydroxyacids in the presence of glutathione. Glyoxalase I, a Zn(II) or Ni(II) metalloprotein, is capable of forming (2-hydroxyacyl)-glutathione from a variety of α-ketoaldehydes in the presence of glutathione. These glutathione thiolesters are then hydrolyzed by glyoxalase II to form free hydroxyacids and simultaneously regenerate glutathione. The glyoxalase system has been found in all organisms studied to date; however, its exact role in the cell has still not been clearly defined. Although glyoxalase I and II can utilize a number of 2-oxoaldehydes, the primary physiological substrate of the glyoxalase system appears to be methylglyoxal (MG), a cytotoxic compound formed primarily as a byproduct of carbohydrate and lipid metabolism [PMID 2021650, 7213621, 8805566]. MG is both mutagenic and cytotoxic: it reacts with DNA to form modified guanylate residues and interstrand crosslinks; MG also reacts with proteins to form glycosylamine derivatives of arginine and lysine and hemithioacetals with cysteines. Therefore it has been postulated that one of the main roles of the glyoxalase system is the glutathione-based detoxification of MG.

Reaction steps:
1. methylglyoxal + glutathione => (R)-S-lactoylglutathione (EC 4.4.1.5; GLYOXI-RXN)
   enzyme: lactoylglutathione lyase, encoded by Zm00036ab033690, Zm00036ab068780, Zm00036ab089260, Zm00036ab114410, Zm00036ab176880, Zm00036ab176890, Zm00036ab243070, Zm00036ab293320, Zm00036ab425960
   follows step 2
2. (R)-S-lactoylglutathione + H2O => H+ + glutathione + (R)-lactate (EC 3.1.2.6; GLYOXII-RXN)
   enzyme: hydroxyacylglutathione hydrolase, encoded by Zm00036ab016350, Zm00036ab105900, Zm00036ab328210, Zm00036ab328590
3. a ubiquinone + (R)-lactate [in] => a ubiquinol + pyruvate [in] (EC 1.1.5.12; DLACTDEHYDROGFAD-RXN; location: inner membrane (sensu Gram-negative Bacteria))
   enzyme: D-lactate dehydrogenase (quinone), encoded by Zm00036ab120440

Genes (14): Zm00036ab033690, Zm00036ab068780, Zm00036ab089260, Zm00036ab114410, Zm00036ab176880, Zm00036ab176890, Zm00036ab243070, Zm00036ab293320, Zm00036ab425960, Zm00036ab016350, Zm00036ab105900, Zm00036ab328210, Zm00036ab328590, Zm00036ab120440
